Target: CKMT1B
Organism: Homo sapiens
Evidence: text mining, prediction, high-throughput screens or automatic expansion of pathway diagrams; not curated as such by hand
Identifier: P12532
Protein name: Creatine kinase U-type, mitochondrial

Text-mined or predicted regulation:
- Transcription factors without a cited paper, each regulates transcription of CKMT1B: EP300 [ENCODE-distal]; FOXP1 [PAZAR, DoRothEA confidence D]